Organism: Brachypodium distachyon
Source: MapMan bin assignment (PLAZA 5.0)

Genes assigned to this bin (1):
- LOC100834955 (uncharacterized LOC100834955)

MapMan bin: RNA processing > RNA modification > N6-threonylcarbamoylation > tRNA adenine-N6-methyltransferase
Identifier: 16.5.2.4
Parent bin: RNA processing > RNA modification > N6-threonylcarbamoylation
